A KEGG organism pathway
Organism: Allofrancisella frigidaquae (Prokaryotes > Bacteria > other Gammaproteobacteria > Allofrancisella)
Derived from the reference map by orthology, which does not show that the pathway is active here.
Only part of this genome's gene assignments is listed here.

## Reactions
* dTDP-4-dehydro-beta-L-rhamnose => dTDP-L-rhamnose. dTDP-L-rhamnose + NADP+ <=> dTDP-4-dehydro-beta-L-rhamnose + NADPH + H+ (R02777, EC 1.1.1.133). Catalysed by dTDP-4-dehydrorhamnose reductase: E3E15_05645.

The pathway described above: Polyketide sugar unit biosynthesis - Allofrancisella frigidaquae
KEGG pathway afri00523
Class: Metabolism > Metabolism of terpenoids and polyketides
